L-proline biosynthesis in Paradevosia tibetensis

Class: Amino-acid biosynthesis. Proteins placed by automatic annotation (unreviewed entries).

Sub-pathway: L-glutamate 5-semialdehyde from L-glutamate
Step 1 of 2: glutamate 5-kinase (EC 2.7.2.11). Genes: proB (FNA67_19715, A0A5B9DS42)
  L-glutamate + ATP = L-glutamyl 5-phosphate + ADP [RHEA:14877]
Step 2 of 2: glutamate-5-semialdehyde dehydrogenase (EC 1.2.1.41). Genes: proA (FNA67_19720, A0A5B9DT71)
  L-glutamate 5-semialdehyde + phosphate + NADP(+) = L-glutamyl 5-phosphate + NADPH + H(+) [RHEA:19541]

Sub-pathway: L-glutamate 5-semialdehyde from L-ornithine
Step 1 of 1: ornithine aminotransferase (EC 2.6.1.13). Genes: rocD (FNA67_18720, A0A5B9DTF8)
  a 2-oxocarboxylate + L-ornithine = L-glutamate 5-semialdehyde + an L-alpha-amino acid [RHEA:13877]

Sub-pathway: L-proline from L-glutamate 5-semialdehyde
Step 1 of 1: pyrroline-5-carboxylate reductase (EC 1.5.1.2). Genes: proC (FNA67_15975, A0A5B9DTN3)
  L-proline + NADP(+) = (S)-1-pyrroline-5-carboxylate + NADPH + 2 H(+) [RHEA:14109]
  L-proline + NAD(+) = (S)-1-pyrroline-5-carboxylate + NADH + 2 H(+) [RHEA:14105]
